KBase model GCF_000769655.1: Lipopolysaccharide biosynthesis
Organism: Thermococcus eurythermalis
18 reactions.
The model file names no subsystems; reactions are grouped by the subsystem or pathway that their identifiers have in BiGG, VMH, KEGG or MetaCyc, so a group may be only a fragment of its pathway.

1. (R)-3-Hydroxytetradecanoly-[acyl-carrier-protein]:UDP-N-acetyl-glucosamine 3-O-(3-hydroxytetradecanoyl)transferase (rxn06729_c0), EC 2.3.1.129
   UDP-N-acetylglucosamine + H+ + HMA → UDP-3-O-(beta-hydroxymyristoyl)-N-acetylglucosamine + ACP  (cytosol)

2. UDP-3-O-[(3R)-3-hydroxymyristoyl]-N-acetylglucosamine amidohydrolase (rxn03146_c0), EC 3.5.1.108
   H2O + UDP-3-O-(beta-hydroxymyristoyl)-N-acetylglucosamine → Acetate + UDP-3-O-(beta-hydroxymyristoyl)-D-glucosamine  (cytosol)

3. (3R)-3-hydroxymyristoyl-[acyl-carrier protein]:UDP-3-O-[(3R)-3-hydroxymyristoyl]-alpha-D-glucosamine N-acetyltransferase (rxn06723_c0), EC 2.3.1.191
   UDP-3-O-(beta-hydroxymyristoyl)-D-glucosamine + HMA → UDP-2,3-bis(3-hydroxytetradecanoyl)glucosamine + ACP  (cytosol)

4. UDP-2,3-bis[(3R)-3-hydroxymyristoyl]-alpha-D-glucosamine 2,3-bis[(3R)-3-hydroxymyristoyl]-beta-D-glucosaminyl 1-phosphate phosphohydrolase (rxn03130_c0), EC 3.6.1.54
   H2O + UDP-2,3-bis(3-hydroxytetradecanoyl)glucosamine → 2 H+ + UMP + Lipid X  (cytosol)

5. UDP-2,3-bis(3-hydroxytetradecanoyl)glucosamine:2,3-bis-(3-hydroxytetradecanoyl)-alpha-D-glucosaminyl-1-phosphate 2,3-bis(3-hydroxytetradecanoyl)-glucosaminyltransferase (rxn03159_c0), EC 2.4.1.182
   UDP-2,3-bis(3-hydroxytetradecanoyl)glucosamine + Lipid X → UDP + Lipid A disaccharide  (cytosol)

6. ATP:2,3,2',3'-tetrakis(3-hydroxytetradecanoyl)-D-glucosaminyl-beta-D-1,6-glucosaminyl-alpha-phosphate 4-O'-phosphotransferase (rxn03181_c0), EC 2.7.1.130
   ATP + Lipid A disaccharide → ADP + H+ + Lipid IV(A)  (cytosol)

7. CMP-3-deoxy-D-manno-oct-2-ulosonate:lipid IVA 3-deoxy-D-manno-oct-2-ulosonate transferase (rxn03182_c0), EC 2.4.99.12
   CMP-KDO + Lipid IV(A) → CMP + H+ + KDO-lipid IV(A)  (cytosol)

8. CMP-3-deoxy-D-manno-oct-2-ulosonate:(KDO)-lipid IVA 3-deoxy-D-manno-oct-2-ulosonate transferase (rxn03439_c0), EC 2.4.99.13
   CMP-KDO + KDO-lipid IV(A) → CMP + H+ + kdo2-lipid iva  (cytosol)

9. Endotoxin Synthesis (lauroyl transferase) (rxn06865_c0), EC 2.3.1.-, 2.3.1.241
   kdo2-lipid iva + Dodecanoyl-ACP → Lauroyl-KDO2-lipid IV(A) + ACP  (cytosol)

10. Endotoxin Synthesis (myristoyl transferase) (rxn06848_c0), EC 2.3.1.-
   Lauroyl-KDO2-lipid IV(A) + Myristoyl-ACP → kdo2-lipid a + ACP  (cytosol)

11. phosphoenolpyruvate:D-arabinose-5-phosphate C-(1-carboxyvinyl)transferase (phosphate-hydrolysing, 2-carboxy-2-oxoethyl-forming) (rxn02331_c0), EC 2.5.1.55, 4.1.2.16
   H2O + Phosphoenolpyruvate + D-Arabinose5-phosphate → Phosphate + 3-Deoxy-D-manno-octulosonate8-phosphate  (cytosol)

12. 3-Deoxy-D-manno-octulosonate-8-phosphate 8-phosphohydrolase (rxn02404_c0), EC 3.1.3.45
   H2O + 3-Deoxy-D-manno-octulosonate8-phosphate → Phosphate + KDO  (cytosol)

13. CTP:3-deoxy-D-manno-octulosonate cytidylyltransferase (rxn02405_c0), EC 2.7.7.38
   CTP + KDO → PPi + H+ + CMP-KDO  (cytosol)

14. D-glycero-beta-D-manno-heptose-7-phosphate aldose-ketose-isomerase (rxn03917_c0), EC 5.3.1.28
   Sedoheptulose7-phosphate → D-Glycero-D-manno-heptose7-phosphate  (cytosol)

15. ATP:D-glycero-beta-D-manno-heptose 7-phosphate 1-phosphotransferase (rxn03918_c0), EC 2.7.1.167
   ATP + D-Glycero-D-manno-heptose7-phosphate → ADP + H+ + D-Glycero-D-manno-heptose1-7-bisphosphate  (cytosol)

16. D-glycero-beta-D-manno-heptose 1,7-bisphosphate 7-phosphohydrolase (rxn03919_c0), EC 3.1.3.82
   H2O + D-Glycero-D-manno-heptose1-7-bisphosphate → Phosphate + D-Glycero-D-manno-heptose1-phosphate  (cytosol)

17. ATP:D-glycero-beta-D-manno-heptose 1-phosphate adenylyltransferase (rxn03916_c0), EC 2.7.7.70
   ATP + D-Glycero-D-manno-heptose1-phosphate → PPi + ADP-D-glycero-D-manno-heptose  (cytosol)

18. ADP-D-glycero-D-manno-heptose 6-epimerase (rxn03511_c0), EC 5.1.3.20
   ADP-D-glycero-D-manno-heptose → ADP-L-glycero-D-manno-heptose  (cytosol)